# Glycerolipid metabolism - Temperatibacter marinus
KEGG pathway tmk00561
Organism: Temperatibacter marinus (Prokaryotes > Bacteria > Alphaproteobacteria > Temperatibacter)
The steps and any description are KEGG's general ones. This genome's genes are matched to them by orthology.
Class: Metabolism > Lipid metabolism

## Reactions
  1-Acyl-sn-glycerol 3-phosphate => Phosphatidate. Phosphatidate + CoA <=> 1-Acyl-sn-glycerol 3-phosphate + Acyl-CoA (R02241, EC 2.3.1.51). Catalysed by 1-acyl-sn-glycerol-3-phosphate acyltransferase: QGN29_07060.
  Glycerol => sn-Glycerol 3-phosphate. ATP + Glycerol <=> ADP + sn-Glycerol 3-phosphate (R00847, EC 2.7.1.30). Catalysed by glycerol kinase: QGN29_11985.
  Acyl phosphate + sn-Glycerol 3-phosphate => 1-Acyl-sn-glycerol 3-phosphate. Acyl phosphate + sn-Glycerol 3-phosphate <=> 1-Acyl-sn-glycerol 3-phosphate + Orthophosphate (R12241, EC 2.3.1.275). Catalysed by acyl phosphate:glycerol-3-phosphate acyltransferase: plsY (QGN29_12990).
  D-Glyceraldehyde <=> D-Glycerate. D-Glyceraldehyde + NAD+ + H2O <=> D-Glycerate + NADH + H+ (R01752, EC 1.2.1.3). Catalysed by aldehyde dehydrogenase (NAD+): QGN29_03480.
  D-Glycerate => 2-Phospho-D-glycerate. D-Glycerate + ATP <=> 2-Phospho-D-glycerate + ADP (R08572, EC 2.7.1.165). Catalysed by glycerate 2-kinase: QGN29_14195.
  Acyl-[acyl-carrier protein] => Acyl phosphate. Acyl-[acyl-carrier protein] + Orthophosphate <=> Acyl phosphate + Acyl-carrier protein (R12240, EC 2.3.1.274). Catalysed by phosphate acyltransferase: plsX (QGN29_11830).
